Organism: Saccharococcus thermophilus. Proteins placed by automatic annotation (unreviewed entries).

Sub-pathway: 4-methyl-5-(2-phosphoethyl)-thiazole from 5-(2-hydroxyethyl)-4-methylthiazole
Step 1 of 1: hydroxyethylthiazole kinase (EC 2.7.1.50). Genes: thiM (BDD39_001414, A0A846MI16)
  5-(2-hydroxyethyl)-4-methylthiazole + ATP = 4-methyl-5-(2-phosphooxyethyl)-thiazole + ADP + H(+) [RHEA:24212]

Sub-pathway: thiamine phosphate from 4-amino-2-methyl-5-diphosphomethylpyrimidine and 4-methyl-5-(2-phosphoethyl)-thiazole
Step 1 of 1: thiamine phosphate synthase (EC 2.5.1.3). Genes: thiE (BDD39_001412, A0A846ME68)
  2-(2-carboxy-4-methylthiazol-5-yl)ethyl phosphate + 4-amino-2-methyl-5-(diphosphooxymethyl)pyrimidine + 2 H(+) = thiamine phosphate + CO2 + diphosphate [RHEA:47848]
  4-methyl-5-(2-phosphooxyethyl)-thiazole + 4-amino-2-methyl-5-(diphosphooxymethyl)pyrimidine + H(+) = thiamine phosphate + diphosphate [RHEA:22328]
  2-[(2R,5Z)-2-carboxy-4-methylthiazol-5(2H)-ylidene]ethyl phosphate + 4-amino-2-methyl-5-(diphosphooxymethyl)pyrimidine + 2 H(+) = thiamine phosphate + CO2 + diphosphate [RHEA:47844]

Not placed at a step:
Member: glycine oxidase (EC 1.4.3.19). Genes: BDD39_002811 (A0A846MKZ9)
  glycine + O2 + H2O = glyoxylate + H2O2 + NH4(+) [RHEA:11532]
Member: tRNA uracil 4-sulfurtransferase (EC 2.8.1.4). Genes: thiI (BDD39_002268, A0A846MJF1)
  [ThiI sulfur-carrier protein]-S-sulfanyl-L-cysteine + a uridine in tRNA + 2 reduced [2Fe-2S]-[ferredoxin] + ATP + H(+) = [ThiI sulfur-carrier protein]-L-cysteine + a 4-thiouridine in tRNA + 2 oxidized [2Fe-2S]-[ferredoxin] + AMP + diphosphate [RHEA:24176]
  [ThiS sulfur-carrier protein]-C-terminal Gly-Gly-AMP + S-sulfanyl-L-cysteinyl-[cysteine desulfurase] + AH2 = [ThiS sulfur-carrier protein]-C-terminal-Gly-aminoethanethioate + L-cysteinyl-[cysteine desulfurase] + A + AMP + 2 H(+) [RHEA:43340]
Member: thiazole synthase (EC 2.8.1.10). Genes: thiG (BDD39_002809, A0A846MKX7)
  [ThiS sulfur-carrier protein]-C-terminal-Gly-aminoethanethioate + 2-iminoacetate + 1-deoxy-D-xylulose 5-phosphate = [ThiS sulfur-carrier protein]-C-terminal Gly-Gly + 2-[(2R,5Z)-2-carboxy-4-methylthiazol-5(2H)-ylidene]ethyl phosphate + 2 H2O + H(+) [RHEA:26297]
Member: aminopyrimidine aminohydrolase (EC 3.5.99.2). Genes: BDD39_002816 (A0A846MKX9)
  4-amino-5-aminomethyl-2-methylpyrimidine + H2O = 4-amino-5-hydroxymethyl-2-methylpyrimidine + NH4(+) [RHEA:31799]
  thiamine + H2O = 5-(2-hydroxyethyl)-4-methylthiazole + 4-amino-5-hydroxymethyl-2-methylpyrimidine + H(+) [RHEA:17509]

Pathway: thiamine diphosphate biosynthesis (cofactor biosynthesis) in Saccharococcus thermophilus.
